L-tryptophan biosynthesis in Chitinophaga oryziterrae

Class: Amino-acid biosynthesis. Proteins placed by automatic annotation (unreviewed entries).

Sub-pathway: L-tryptophan from chorismate
Step 2 of 5: anthranilate phosphoribosyltransferase (EC 2.4.2.18). Genes: trpD (GO495_09750, A0A6N8J8D2)
  N-(5-phospho-beta-D-ribosyl)anthranilate + diphosphate = 5-phospho-alpha-D-ribose 1-diphosphate + anthranilate [RHEA:11768]
Step 3 of 5: phosphoribosylanthranilate isomerase (EC 5.3.1.24). Genes: trpF (GO495_09760, A0A6N8J749)
  N-(5-phospho-beta-D-ribosyl)anthranilate = 1-(2-carboxyphenylamino)-1-deoxy-D-ribulose 5-phosphate [RHEA:21540]
Step 4 of 5: indole-3-glycerol-phosphate synthase (EC 4.1.1.48). Genes: trpC (GO495_09755, A0A6N8J9T9)
  1-(2-carboxyphenylamino)-1-deoxy-D-ribulose 5-phosphate + H(+) = (1S,2R)-1-C-(indol-3-yl)glycerol 3-phosphate + CO2 + H2O [RHEA:23476]
Step 5 of 5: tryptophan synthase (EC 4.2.1.20). Genes: trpA (GO495_09770, A0A6N8J6G8), trpB (GO495_09765, A0A6N8J7H0)
  (1S,2R)-1-C-(indol-3-yl)glycerol 3-phosphate + L-serine = D-glyceraldehyde 3-phosphate + L-tryptophan + H2O [RHEA:10532]
